One subsystem of AGORA2 Paraclostridium bifermentans SU1074NT, a genome-scale metabolic model of Paraclostridium bifermentans SU1074NT, version 2.01: 9 reactions and 7 genes.
Reactions are grouped by the subsystem they have in other AGORA2 strains.

1. acyl-carrier protein synthase, EC 2.7.8.7
   apoprotein + Coenzyme A → acyl carrier protein + proton + adenosine 3,5-bismonophosphate(4-)  (cytoplasm)
   Genes: Paraclostridium_bifermentans_SU1074NT__.RAST.CDS.1247

2. 3-methyl-2-oxobutanoate hydroxymethyltransferase, EC 2.1.2.11
   3-methyl-2-oxobutanoate + Water + 5,10-Methylenetetrahydrofolate → 2-Dehydropantoate + 5,6,7,8-Tetrahydrofolate  (cytoplasm)
   Genes: Paraclostridium_bifermentans_SU1074NT__.RAST.CDS.113

3. pantothenate synthase, EC 6.3.2.1
   beta-alanine + ATP + (R)-Pantoate → AMP + proton + (R)-Pantothenate + Diphosphate  (cytoplasm)
   Genes: Paraclostridium_bifermentans_SU1074NT__.RAST.CDS.114

4. Pantothenate Kinase, EC 2.7.1.33
   ATP + (R)-Pantothenate → D-4-Phosphopantothenate + ADP + proton  (cytoplasm)
   Genes: Paraclostridium_bifermentans_SU1074NT__.RAST.CDS.3114

5. Phosphopantothenate-Cysteine Ligase, EC 6.3.2.-, 6.3.2.5
   D-4-Phosphopantothenate + ATP + L-cysteine → N-((R)-4-Phosphopantothenoyl)-L-cysteine + AMP + proton + Diphosphate  (cytoplasm)
   Genes: Paraclostridium_bifermentans_SU1074NT__.RAST.CDS.2073

6. Phosphopantothenoylcysteine Decarboxylase, EC 4.1.1.36
   N-((R)-4-Phosphopantothenoyl)-L-cysteine + proton → Carbon dioxide + Pantetheine 4-phosphate  (cytoplasm)
   Genes: Paraclostridium_bifermentans_SU1074NT__.RAST.CDS.2073 and Paraclostridium_bifermentans_SU1074NT__.RAST.CDS.2073

7. Phosphopantetheine Adenylyltransferase (Ec 2.7.7.3)
   ATP + proton + Pantetheine 4-phosphate → Dephospho-CoA + Diphosphate  (cytoplasm)
   Genes: Paraclostridium_bifermentans_SU1074NT__.RAST.CDS.2054

8. Dephospho Coenzyme A Kinase, EC 2.7.1.24
   ATP + Dephospho-CoA → ADP + Coenzyme A + proton  (cytoplasm)
   Genes: Paraclostridium_bifermentans_SU1074NT__.RAST.CDS.2464

9. (R)-4-Phosphopantothenate:L-Cysteine Ligase Ec:6.3.2.5
   D-4-Phosphopantothenate + CTP + L-cysteine → N-((R)-4-Phosphopantothenoyl)-L-cysteine + CMP + proton + Diphosphate  (cytoplasm)
   Genes: Paraclostridium_bifermentans_SU1074NT__.RAST.CDS.2073

Subsystem: CoA synthesis